Biotin biosynthesis in Kaustia mangrovi R1DC25

Genome GCF_015482775.1 (Alphaproteobacteria); 4 of 8 orthologous groups present.

- UbiE, Ubiquinone/menaquinone biosynthesis C-methylase UbiE/MenG (COG2226): HW532_RS00775 (WP_213162619.1, 335 aa), HW532_RS01450 (WP_213162728.1, 279 aa), HW532_RS02240 (WP_213162865.1, 242 aa), HW532_RS03255 (WP_213163041.1, 207 aa), HW532_RS04755 (WP_213163303.1, 348 aa), HW532_RS08795 (WP_213164015.1, 245 aa), HW532_RS10270 (WP_213164277.1, 234 aa), HW532_RS10380 (WP_213164292.1, 315 aa), HW532_RS12200 (WP_213160746.1, 267 aa), HW532_RS15005 (WP_213161238.1, 253 aa), HW532_RS15150 (WP_246479157.1, 240 aa), HW532_RS15225 (WP_213161277.1, 245 aa), HW532_RS15950 (WP_213161411.1, 240 aa), HW532_RS16365 (WP_246479214.1, 263 aa), HW532_RS17845 (WP_213161759.1, 258 aa), HW532_RS17850 (WP_213161760.1, 276 aa), HW532_RS21465 (WP_213162401.1, 211 aa)
- BioF, 7-keto-8-aminopelargonate synthetase (COG0156; EC 2.3.1.47): HW532_RS17000 (WP_213161604.1, 404 aa), HW532_RS20765 (WP_213162277.1, 404 aa)
- BioA, Adenosylmethionine-8-amino-7-oxononanoate aminotransferase (COG0161; EC 2.6.1.62): HW532_RS02960 (WP_213162989.1, 448 aa), HW532_RS04715 (WP_213163297.1, 462 aa), HW532_RS05230 (WP_213163384.1, 449 aa), HW532_RS08190 (WP_213163915.1, 458 aa), HW532_RS09015 (WP_213164054.1, 459 aa), HW532_RS10915 (WP_213160514.1, 459 aa), HW532_RS11320 (WP_213160583.1, 460 aa), HW532_RS15210 (WP_213164601.1, 445 aa), HW532_RS16025 (WP_213161423.1, 457 aa), HW532_RS18030 (WP_213161794.1, 461 aa)
- BirA2, Biotin-protein ligase (COG0340; EC 6.3.4.15): HW532_RS20035 (WP_213162150.1, 248 aa), HW532_RS20230 (WP_213162183.1, 260 aa)
Not found in this genome: CypX (COG2124), BioW (COG1424), BioD (COG0132), BioB (COG0502)
